Amino acid metabolism

Organism: Cajanus cajan
Source: Plant Reactome R-CCA-2744343; GO: amino acid metabolic process (GO:0006520)

Inferred computationally, by protein orthology, from the curated rice pathway; names of forms and residue numbers follow that pathway's proteins.

Part of: Metabolism and regulation
Sub-pathways:
- Citrulline-nitric oxide cycle
- Methionine salvage pathway
- S-adenosyl-L-methionine cycle
- S-methylmethionine cycle
- Amino acid biosynthesis
- Amino acid catabolism

Members (sub-pathways included) (234): C.cajan_00187, C.cajan_00668, C.cajan_00672, C.cajan_00673, C.cajan_00677, C.cajan_00959, C.cajan_01043, C.cajan_01680, C.cajan_01681, C.cajan_02180, C.cajan_02200, C.cajan_02297, C.cajan_02469, C.cajan_02508, C.cajan_02668, C.cajan_02681, C.cajan_02741, C.cajan_02903, C.cajan_03180, C.cajan_03387, C.cajan_03489, C.cajan_03561, C.cajan_03763, C.cajan_03819, C.cajan_03836, C.cajan_03966, C.cajan_04122, C.cajan_04143, C.cajan_04306, C.cajan_04355, C.cajan_04434, C.cajan_04622, C.cajan_05060, C.cajan_05177, C.cajan_05277, C.cajan_05313, C.cajan_05600, C.cajan_05716, C.cajan_05717, C.cajan_05914, C.cajan_05935, C.cajan_06060, C.cajan_06192, C.cajan_06591, C.cajan_06893, C.cajan_07025, C.cajan_07189, C.cajan_07190, C.cajan_07397, C.cajan_07492, C.cajan_07514, C.cajan_07517, C.cajan_07523, C.cajan_07524, C.cajan_07899, C.cajan_07942, C.cajan_08172, C.cajan_08205, C.cajan_08300, C.cajan_08346, C.cajan_08477, C.cajan_08478, C.cajan_08487, C.cajan_08766, C.cajan_08831, C.cajan_08876, C.cajan_09315, C.cajan_09320, C.cajan_09836, C.cajan_10525, C.cajan_10639, C.cajan_10700, C.cajan_11032, C.cajan_11087, C.cajan_11203, C.cajan_11584, C.cajan_12430, C.cajan_12467, C.cajan_12468, C.cajan_12527, C.cajan_12546, C.cajan_12690, C.cajan_12893, C.cajan_12911, C.cajan_12985, C.cajan_13000, C.cajan_13018, C.cajan_13401, C.cajan_13498, C.cajan_14057, C.cajan_14310, C.cajan_14357, C.cajan_14661, C.cajan_15547, C.cajan_15659, C.cajan_15838, C.cajan_16112, C.cajan_16142, C.cajan_16535, C.cajan_16742, C.cajan_17084, C.cajan_17091, C.cajan_17143, C.cajan_17145, C.cajan_17238, C.cajan_17260, C.cajan_17304, C.cajan_17647, C.cajan_17984, C.cajan_18316, C.cajan_18337, C.cajan_18514, C.cajan_18759, C.cajan_19024, C.cajan_19025, C.cajan_19428, C.cajan_19472, C.cajan_19489, C.cajan_19601, C.cajan_20139, C.cajan_20333, C.cajan_20336, C.cajan_20389, C.cajan_20473, C.cajan_20551, C.cajan_20779, C.cajan_20984, C.cajan_21043, C.cajan_21055, C.cajan_21095, C.cajan_21456, C.cajan_21480, C.cajan_22287, C.cajan_22610, C.cajan_22689, C.cajan_22778, C.cajan_22940, C.cajan_22959, C.cajan_23186, C.cajan_23419, C.cajan_23582, C.cajan_23877, C.cajan_23941, C.cajan_23942, C.cajan_23943, C.cajan_24160, C.cajan_24460, C.cajan_24593, C.cajan_24862, C.cajan_25633, C.cajan_25857, C.cajan_26478, C.cajan_26520, C.cajan_26654, C.cajan_27192, C.cajan_27243, C.cajan_27351, C.cajan_28422, C.cajan_28843, C.cajan_29213, C.cajan_29711, C.cajan_30083, C.cajan_30152, C.cajan_30160, C.cajan_30166, C.cajan_30312, C.cajan_30782, C.cajan_30812, C.cajan_31091, C.cajan_31120, C.cajan_31487, C.cajan_31552, C.cajan_31734, C.cajan_31892, C.cajan_32077, C.cajan_32087, C.cajan_32189, C.cajan_32653, C.cajan_33170, C.cajan_33669, C.cajan_33674, C.cajan_33818, C.cajan_33930, C.cajan_34078, C.cajan_34415, C.cajan_34564, C.cajan_35092, C.cajan_35125, C.cajan_35236, C.cajan_35258, C.cajan_35307, C.cajan_35464, C.cajan_35740, C.cajan_35874, C.cajan_36090, C.cajan_36151, C.cajan_36389, C.cajan_36978, C.cajan_37575, C.cajan_37579, C.cajan_37664, C.cajan_37706, C.cajan_37716, C.cajan_37723, C.cajan_37827, C.cajan_37916, C.cajan_38231, C.cajan_38476, C.cajan_38610, C.cajan_38692, C.cajan_38724, C.cajan_39114, C.cajan_39271, C.cajan_39475, C.cajan_40315, C.cajan_40638, C.cajan_40781, C.cajan_41227, C.cajan_41749, C.cajan_41750, C.cajan_41891, C.cajan_42220, C.cajan_43031, C.cajan_43637, C.cajan_43640, C.cajan_44155, C.cajan_44156, C.cajan_44395, C.cajan_45276, C.cajan_46126, C.cajan_47103, C.cajan_47234, C.cajan_47570, C.cajan_48334